# Protein translocation > mitochondrion > outer mitochondrion membrane SAM insertion system > component SAM/Tob55

Organism: Quercus lobata
Source: MapMan bin assignment (PLAZA 5.0)

Genes assigned to this bin (1):
- LOC115957286 (Outer membrane OMP85 family protein)

Identifier: 23.2.2.1
Parent bin: Protein translocation > mitochondrion > outer mitochondrion membrane SAM insertion system
